A KEGG organism pathway
Organism: Borrelia turcica (Prokaryotes > Bacteria > Spirochaetota > Borrelia)
Genes are placed on KEGG's reference pathway by orthology. The organism may not use every step.

[Reaction sequence 1]
1) IMP => N6-(1,2-Dicarboxyethyl)-AMP. GTP + IMP + L-Aspartate <=> GDP + Orthophosphate + N6-(1,2-Dicarboxyethyl)-AMP (R01135, EC 6.3.4.4). Catalysed by adenylosuccinate synthase: DB313_02185.
2) N6-(1,2-Dicarboxyethyl)-AMP => AMP. N6-(1,2-Dicarboxyethyl)-AMP <=> Fumarate + AMP (R01083, EC 4.3.2.2). Catalysed by adenylosuccinate lyase: DB313_02190.
3) AMP <=> ADP. ATP + AMP <=> 2 ADP (R00127, EC 2.7.4.3). Catalysed by adenylate kinase: DB313_02130.
4) ADP <=> ATP. ATP + NDP <=> ADP + Nucleoside triphosphate (R00331, EC 2.7.4.6). Catalysed by nucleoside-diphosphate kinase: DB313_02440.

[Reaction sequence 2]
1) ADP => dADP. dADP + Thioredoxin disulfide + H2O <=> Thioredoxin + ADP (R02017, EC 1.17.4.1). Catalysed by ribonucleoside-diphosphate reductase alpha chain: DB313_05070; ribonucleoside-diphosphate reductase beta chain: nrdF (DB313_05075).
2) dADP <=> dATP. ATP + dADP <=> ADP + dATP (R01137, EC 2.7.4.6). Catalysed by nucleoside-diphosphate kinase: DB313_02440.
3) New starting compound: GDP => dGDP. dGDP + Thioredoxin disulfide + H2O <=> GDP + Thioredoxin (R02019, EC 1.17.4.1). Catalysed by ribonucleoside-diphosphate reductase alpha chain: DB313_05070; ribonucleoside-diphosphate reductase beta chain: nrdF.
4) dGDP <=> dGTP. ATP + dGDP <=> ADP + dGTP (R01857, EC 2.7.4.6). Catalysed by nucleoside-diphosphate kinase: DB313_02440.
5) New starting compound: CDP => dCDP. dCDP + Thioredoxin disulfide + H2O <=> Thioredoxin + CDP (R02024, EC 1.17.4.1). Catalysed by ribonucleoside-diphosphate reductase alpha chain: DB313_05070; ribonucleoside-diphosphate reductase beta chain: nrdF.
6) dCDP => dCTP. ATP + dCDP <=> ADP + dCTP (R02326, EC 2.7.4.6). Catalysed by nucleoside-diphosphate kinase: DB313_02440.
7) New starting compound: UDP => dUDP. dUDP + Thioredoxin disulfide + H2O <=> Thioredoxin + UDP (R02018, EC 1.17.4.1). Catalysed by ribonucleoside-diphosphate reductase alpha chain: DB313_05070; ribonucleoside-diphosphate reductase beta chain: nrdF.
8) dUDP => dUTP. ATP + dUDP <=> ADP + dUTP (R02331, EC 2.7.4.6). Catalysed by nucleoside-diphosphate kinase: DB313_02440.

[Reaction sequence 3 (genes listed for only part of it)]
1) IMP => Xanthosine 5'-phosphate. IMP + NAD+ + H2O <=> Xanthosine 5'-phosphate + NADH + H+ (R01130, EC 1.1.1.205). Catalysed by IMP dehydrogenase: DB313_05160.
2) Xanthosine 5'-phosphate => GMP. ATP + Xanthosine 5'-phosphate + Ammonia <=> AMP + Diphosphate + GMP (R01230, EC 6.3.5.2). Catalysed by GMP synthase (glutamine-hydrolysing): DB313_05165. Alternatively: ATP + Xanthosine 5'-phosphate + L-Glutamine + H2O <=> AMP + Diphosphate + GMP + L-Glutamate (R01231, EC 6.3.5.2). Catalysed by GMP synthase (glutamine-hydrolysing): DB313_05165.
3) GMP <=> GDP. Reaction R00332. No gene is listed for this step.
4) GDP <=> GTP. ATP + GDP <=> ADP + GTP (R00330, EC 2.7.4.6). Catalysed by nucleoside-diphosphate kinase: DB313_02440.

[Further reactions]
* 1-(5'-Phosphoribosyl)-5-amino-4-(N-succinocarboxamide)-imidazole <=> 1-(5'-Phosphoribosyl)-5-amino-4-imidazolecarboxamide. 1-(5'-Phosphoribosyl)-5-amino-4-(N-succinocarboxamide)-imidazole <=> Fumarate + 1-(5'-Phosphoribosyl)-5-amino-4-imidazolecarboxamide (R04559, EC 4.3.2.2). Catalysed by adenylosuccinate lyase: DB313_02190.
* Adenosine => Inosine. Adenosine + H2O <=> Inosine + Ammonia (R01560, EC 3.5.4.4). Catalysed by purine-nucleoside/S-methyl-5'-thioadenosine phosphorylase / adenosine deaminase: pgeF (DB313_02460).
* Inosine <=> Hypoxanthine. Inosine + Orthophosphate <=> Hypoxanthine + alpha-D-Ribose 1-phosphate (R01863, EC 2.4.2.1). Catalysed by purine-nucleoside phosphorylase: DB313_03855; purine-nucleoside/S-methyl-5'-thioadenosine phosphorylase / adenosine deaminase: pgeF.
* Guanosine <=> Guanine. Guanosine + Orthophosphate <=> Guanine + alpha-D-Ribose 1-phosphate (R02147, EC 2.4.2.1). Catalysed by purine-nucleoside phosphorylase: DB313_03855; purine-nucleoside/S-methyl-5'-thioadenosine phosphorylase / adenosine deaminase: pgeF.
* D-Ribose 5-phosphate => 5-Phospho-alpha-D-ribose 1-diphosphate. ATP + D-Ribose 5-phosphate <=> AMP + 5-Phospho-alpha-D-ribose 1-diphosphate (R01049, EC 2.7.6.1). Catalysed by ribose-phosphate pyrophosphokinase: DB313_02845.
* 1-(5'-Phosphoribosyl)-5-amino-4-imidazolecarboxamide <=> 5-Amino-4-imidazolecarboxyamide. 1-(5'-Phosphoribosyl)-5-amino-4-imidazolecarboxamide + Diphosphate <=> 5-Amino-4-imidazolecarboxyamide + 5-Phospho-alpha-D-ribose 1-diphosphate (R04378, EC 2.4.2.7). Catalysed by adenine phosphoribosyltransferase: DB313_04075.
* Hypoxanthine => IMP. IMP + Diphosphate <=> Hypoxanthine + 5-Phospho-alpha-D-ribose 1-diphosphate (R01132, EC 2.4.2.8). Catalysed by hypoxanthine phosphoribosyltransferase: hpt (DB313_02180).
* Adenine <=> Deoxyadenosine. Deoxyadenosine + Orthophosphate <=> Adenine + 2-Deoxy-D-ribose 1-phosphate (R02557, EC 2.4.2.1). Catalysed by purine-nucleoside phosphorylase: DB313_03855.
* dAMP <=> dADP. ATP + dAMP <=> ADP + dADP (R01547, EC 2.7.4.3). Catalysed by adenylate kinase: DB313_02130.
* Deoxyinosine <=> Hypoxanthine. Deoxyinosine + Orthophosphate <=> Hypoxanthine + 2-Deoxy-D-ribose 1-phosphate (R02748, EC 2.4.2.1). Catalysed by purine-nucleoside phosphorylase: DB313_03855.
* AMP <=> Adenine. AMP + Diphosphate <=> Adenine + 5-Phospho-alpha-D-ribose 1-diphosphate (R00190, EC 2.4.2.7). Catalysed by adenine phosphoribosyltransferase: DB313_04075.
* Adenosine <=> Adenine. Adenosine + Orthophosphate <=> Adenine + alpha-D-Ribose 1-phosphate (R01561, EC 2.4.2.1). Catalysed by purine-nucleoside phosphorylase: DB313_03855; purine-nucleoside/S-methyl-5'-thioadenosine phosphorylase / adenosine deaminase: pgeF.
* Xanthine => Xanthosine 5'-phosphate. Xanthosine 5'-phosphate + Diphosphate <=> Xanthine + 5-Phospho-alpha-D-ribose 1-diphosphate (R02142, EC 2.4.2.8). Catalysed by hypoxanthine phosphoribosyltransferase: hpt.
* Xanthosine <=> Xanthine. Xanthosine + Orthophosphate <=> Xanthine + alpha-D-Ribose 1-phosphate (R02297, EC 2.4.2.1). Catalysed by purine-nucleoside phosphorylase: DB313_03855.
* Carbamoyl phosphate => HCO3- + Ammonia. ATP + Ammonia + HCO3- <=> ADP + Carbamoyl phosphate + H2O (R00150, EC 2.7.2.2). Catalysed by carbamate kinase: arcC (DB313_04415).
* ATP => 3',5'-Cyclic AMP. ATP <=> 3',5'-Cyclic AMP + Diphosphate (R00089, EC 4.6.1.1). Catalysed by adenylate cyclase, class 2: cyaB (DB313_03785).
* Guanine => GMP. GMP + Diphosphate <=> Guanine + 5-Phospho-alpha-D-ribose 1-diphosphate (R01229, EC 2.4.2.8). Catalysed by hypoxanthine phosphoribosyltransferase: hpt.
* dGTP => dGMP. dGTP + H2O <=> dGMP + Diphosphate (R01855, EC 3.6.1.-). Catalysed by XTP/dITP diphosphohydrolase: rdgB (DB313_01270).
* N6-Succino-2-amino-2'-deoxyadenylate => dZMP. N6-Succino-2-amino-2'-deoxyadenylate <=> dZMP + Fumarate (R12851, EC 4.3.2.2). Catalysed by adenylosuccinate lyase: DB313_02190.
* dZDP => dZTP. dZDP + ATP <=> dZTP + ADP (R12853, EC 2.7.4.6). Catalysed by nucleoside-diphosphate kinase: DB313_02440.
* Deoxyguanosine <=> Guanine. Deoxyguanosine + Orthophosphate <=> Guanine + 2-Deoxy-D-ribose 1-phosphate (R01969, EC 2.4.2.1). Catalysed by purine-nucleoside phosphorylase: DB313_03855.
* GTP => Guanosine 3'-diphosphate 5'-triphosphate. ATP + GTP <=> AMP + Guanosine 3'-diphosphate 5'-triphosphate (R00429, EC 2.7.6.5). Catalysed by GTP diphosphokinase / guanosine-3',5'-bis(diphosphate) 3'-diphosphatase: DB313_00990.
* Guanosine 3',5'-bis(diphosphate) <=> GDP. Guanosine 3',5'-bis(diphosphate) + H2O <=> GDP + Diphosphate (R00336, EC 3.1.7.2). Catalysed by GTP diphosphokinase / guanosine-3',5'-bis(diphosphate) 3'-diphosphatase: DB313_00990.
* GTP => 3',5'-Cyclic GMP. GTP <=> 3',5'-Cyclic GMP + Diphosphate (R00434, EC 4.6.1.1). Catalysed by adenylate cyclase, class 2: cyaB.
* IDP <=> ITP. ATP + IDP <=> ADP + ITP (R00722, EC 2.7.4.6). Catalysed by nucleoside-diphosphate kinase: DB313_02440.
* ITP => IMP. ITP + H2O <=> IMP + Diphosphate (R00720, EC 3.6.1.66). Catalysed by XTP/dITP diphosphohydrolase: rdgB.
* alpha-D-Ribose 1-phosphate <=> D-Ribose 5-phosphate (R01057, EC 5.4.2.2). Catalysed by phosphoglucomutase: DB313_00030.
* XTP => Xanthosine 5'-phosphate. XTP + H2O <=> Xanthosine 5'-phosphate + Diphosphate (R02720, EC 3.6.1.66). Catalysed by XTP/dITP diphosphohydrolase: rdgB.
* dIDP <=> dITP. ATP + dIDP <=> ADP + dITP (R03530, EC 2.7.4.6). Catalysed by nucleoside-diphosphate kinase: DB313_02440.
* dITP => 2'-Deoxyinosine 5'-phosphate. dITP + H2O <=> 2'-Deoxyinosine 5'-phosphate + Diphosphate (R03531, EC 3.6.1.66). Catalysed by XTP/dITP diphosphohydrolase: rdgB.
* 2',3'-Cyclic AMP => 3'-AMP. 2',3'-Cyclic AMP + H2O <=> 3'-AMP (R03537, EC 3.1.4.16). Catalysed by 2',3'-cyclic-nucleotide 2'-phosphodiesterase: DB313_02650.
* 2',3'-Cyclic GMP => Guanosine 3'-phosphate. 2',3'-Cyclic GMP + H2O <=> Guanosine 3'-phosphate (R05135, EC 3.1.4.16). Catalysed by 2',3'-cyclic-nucleotide 2'-phosphodiesterase: DB313_02650.

This pathway is Purine metabolism - Borrelia turcica.
KEGG pathway btur00230
Class: Metabolism > Nucleotide metabolism

[Modules complete in this genome]
* Adenine ribonucleotide biosynthesis, IMP => ADP,ATP (M00049)
* Deoxyribonucleotide biosynthesis, ADP/GDP/CDP/UDP => dATP/dGTP/dCTP/dUTP (M00053)
* PRPP biosynthesis, ribose-5P => PRPP (M00005)
